EMBL GEMs Salinicola socius SMB35: Alanine and Aspartate Metabolism
Organism: Salinicola socius SMB35
7 reactions and 10 genes.
The model file names no subsystems; reactions are grouped by the subsystem or pathway that their identifiers have in BiGG, VMH, KEGG or MetaCyc, so a group may be only a fragment of its pathway.

- L-Alanine <=> D-Alanine in the cytosol. Alanine racemase (EC 5.1.1.1), encoded by WP_075571246.1.
- 2-Oxoglutarate + L-Alanine <=> L-Glutamate + Pyruvate in the cytosol. L-alanine transaminase (EC 2.6.1.2), encoded by WP_075569879.1 or WP_075570057.1 or WP_075571503.1.
- 2-Oxoglutarate + L-Aspartate <=> L-Glutamate + Oxaloacetate in the cytosol. Aspartate transaminase (EC 2.6.1.1), encoded by WP_075569086.1 or WP_075569397.1 or WP_075569879.1 or WP_075570859.1 or WP_075571503.1.
- L-Alanine + Oxaloacetate <=> L-Aspartate + Pyruvate in the cytosol. E L-alanine-alpha-keto acid aminotransferase (EC 2.6.1.12), encoded by WP_075569007.1.
- 4-Phospho-L-aspartate + H+ + NADPH => L-Aspartate 4-semialdehyde + NADP+ + Phosphate in the cytosol. Aspartate semialdehyde dehydrogenase  irreversible (EC 1.2.1.11), encoded by WP_075569125.1.
- L-Asparagine + H2O => L-Aspartate + Ammonium in the cytosol. L-asparaginase (EC 3.5.1.38), encoded by WP_075571030.1.
- L-Asparagine + H2O => L-Aspartate + Ammonium in the periplasm. L-asparaginase (EC 3.5.1.38), encoded by WP_075571030.1.

Genes: WP_075571246.1, WP_075569879.1, WP_075570057.1, WP_075571503.1, WP_075569125.1, WP_075571030.1, WP_075569086.1, WP_075569397.1, WP_075570859.1, WP_075569007.1